Pentose and glucuronate interconversions - Brevibacillus choshinensis
KEGG pathway bchs00040
Organism: Brevibacillus choshinensis (Prokaryotes > Bacteria > Bacilli > Brevibacillus)
Genes are placed on KEGG's reference pathway by orthology. The organism may not use every step.
Only part of this genome's gene assignments is listed here.
Class: Metabolism > Carbohydrate metabolism

[Reactions]
* UDP-glucose <=> UDP-glucuronate. UDP-glucose + H2O + 2 NAD+ <=> UDP-glucuronate + 2 NADH + 2 H+ (R00286, EC 1.1.1.22). Catalysed by UDPglucose 6-dehydrogenase: JNE38_13050, JNE38_22210.
* Xylitol <=> D-Xylulose. Xylitol + NAD+ <=> D-Xylulose + NADH + H+ (R01896, EC 1.1.1.14). Catalysed by L-iditol 2-dehydrogenase: JNE38_07800.
* D-Xylulose <=> D-Xylulose 5-phosphate. ATP + D-Xylulose <=> ADP + D-Xylulose 5-phosphate (R01639, EC 2.7.1.17). Catalysed by xylulokinase: JNE38_03880.
* D-Glucose 1-phosphate => UDP-glucose. UTP + D-Glucose 1-phosphate <=> Diphosphate + UDP-glucose (R00289, EC 2.7.7.9). Catalysed by UTP--glucose-1-phosphate uridylyltransferase: galU (JNE38_22235).
* D-Altronate => 2-Dehydro-3-deoxy-D-gluconate. D-Altronate <=> 2-Dehydro-3-deoxy-D-gluconate + H2O (R01540, EC 4.2.1.7). Catalysed by altronate dehydratase small subunit: JNE38_24865; altronate dehydratase large subunit: JNE38_24860.
* 2-Dehydro-3-deoxy-D-xylonate => 2,5-Dioxopentanoate. 2-Dehydro-3-deoxy-D-xylonate <=> 2,5-Dioxopentanoate + H2O (R09186, EC 4.2.1.141). Catalysed by 2-dehydro-3-deoxy-D-arabinonate dehydratase: JNE38_24875.
* 2,5-Dioxopentanoate => 2-Oxoglutarate. 2,5-Dioxopentanoate + NAD+ + H2O <=> 2-Oxoglutarate + NADH + H+ (R11768, EC 1.2.1.-). Catalysed by alpha-ketoglutaric semialdehyde dehydrogenase: JNE38_23780, JNE38_24855.
* D-Xylulose <=> D-Lyxose (R01898, EC 5.3.1.15). Catalysed by D-lyxose ketol-isomerase: JNE38_14675.
* D-Ribulose 5-phosphate <=> D-Xylulose 5-phosphate (R01529, EC 5.1.3.1). Catalysed by ribulose-phosphate 3-epimerase: JNE38_18855.
* D-Ribitol 5-phosphate <=> D-Ribulose 5-phosphate. D-Ribitol 5-phosphate + NADP+ <=> D-Ribulose 5-phosphate + NADPH + H+ (R01525, EC 1.1.1.405). Catalysed by ribitol-5-phosphate 2-dehydrogenase (NADP+): JNE38_25530.
* D-Ribulose <=> D-Ribulose 5-phosphate. ATP + D-Ribulose <=> ADP + D-Ribulose 5-phosphate (R01526, EC 2.7.1.16). Catalysed by L-ribulokinase: JNE38_25500.
* L-Arabinose <=> L-Ribulose (R01761, EC 5.3.1.4). Catalysed by L-arabinose isomerase: JNE38_13655.
* L-Ribulose <=> L-Ribulose 5-phosphate. ATP + L-Ribulose <=> ADP + L-Ribulose 5-phosphate (R02439, EC 2.7.1.16). Catalysed by L-ribulokinase: JNE38_25500.
